Organism: Halolamina sp. CBA1230, genome GCF_002025255.2 (Euryarchaeota); 23 of 33 orthologous groups of one pathway present.

- Rpl7Ae, Ribosomal protein L7Ae (RNA K-turn-binding protein) (COG1358): B4589_RS12145 (WP_079234519.1, 120 aa)
- RPP1A, Ribosomal protein L12E/L44/L45/RPP1/RPP2 (COG2058): B4589_RS05390 (WP_079233310.1, 114 aa)
- RPL15A, Ribosomal protein L15E (COG1632): B4589_RS10480 (WP_079234222.1, 196 aa)
- RPL18A, Ribosomal protein L18E (COG1727): B4589_RS04925 (WP_079233226.1, 118 aa)
- RPL19A, Ribosomal protein L19E (COG2147): B4589_RS04305 (WP_079233113.1, 155 aa)
- RPL20A, Ribosomal protein L20A (L18A) (COG2157): B4589_RS10985 (WP_079234313.1, 73 aa)
- RPL21A, Ribosomal protein L21E (COG2139): B4589_RS05480 (WP_079233324.1, 97 aa)
- RPL31A, Ribosomal protein L31E (COG2097): B4589_RS10975 (WP_079234311.1, 92 aa)
- Rpl32e, Ribosomal protein L32E (COG1717): B4589_RS04300 (WP_079233112.1, 234 aa)
- RPL43A, Ribosomal protein L37AE/L43A (COG1997): B4589_RS12950 (WP_079234654.1, 89 aa)
- RPL37A, Ribosomal protein L37E (COG2126): B4589_RS05425 (WP_079233315.1, 58 aa)
- RPL39, Ribosomal protein L39E (COG2167): B4589_RS10970 (WP_049981178.1, 50 aa)
- RPL40A, Ribosomal protein L40E (COG1552): B4589_RS07350 (WP_079233652.1, 49 aa)
- RPL42A, Ribosomal protein L44E (COG1631): B4589_RS15085 (WP_079235042.1, 93 aa)
- RPS3A, Ribosomal protein S3AE (COG1890): B4589_RS02195 (WP_079232730.1, 210 aa)
- RPS4A, Ribosomal protein S4E (COG1471): B4589_RS04275 (WP_079233109.1, 234 aa)
- RPS6A, Ribosomal protein S6E (S10) (COG2125): B4589_RS11340 (WP_079234378.1, 131 aa)
- RPS8A, Ribosomal protein S8E (COG2007): B4589_RS05170 (WP_079233268.1, 124 aa)
- RPS17A, Ribosomal protein S17E (COG1383): B4589_RS05945 (WP_079233408.1, 67 aa)
- RPS19A, Ribosomal protein S19E (S16A) (COG2238): B4589_RS11980 (WP_079234491.1, 151 aa)
- RPS24A, Ribosomal protein S24E (COG2004): B4589_RS11775 (WP_079234454.1, 107 aa)
- RPS27A, Ribosomal protein S27E (COG2051): B4589_RS15080 (WP_079235041.1, 57 aa)
- RPS28A, Ribosomal protein S28E/S33 (COG2053): B4589_RS12140 (WP_053947090.1, 75 aa)
Not found in this genome: RPL13 (COG4352), RPL14A (COG2163), RPL24A (COG2075), RPL30E (COG1911), RPL34A (COG2174), Rpl35A (COG2451), RPS25 (COG4901), RPS26B (COG4830), RPS27ae (COG1998), RPS30 (COG4919)

Pathway or system: Archaeal ribosomal proteins.
